Organism: Homo sapiens
Category: Metabolite Pathway / Metabolic

Reactions among these elements
1. Malonyl-CoA => Acetyl-CoA + Carbon dioxide; catalysed by Malonyl-CoA decarboxylase, mitochondrial (MLYCD)
2. Acetyl-CoA + L-Carnitine <=> L-Acetylcarnitine + Coenzyme A; catalysed by Carnitine O-acetyltransferase (CRAT)
3. L-Acetylcarnitine + L-Carnitine => Acetyl-CoA + Coenzyme A; catalysed by Carnitine O-acetyltransferase (CRAT)
4. Acetyl-CoA => Malonyl-CoA; catalysed by Acetyl-CoA carboxylase 1 (ACACA)

Proteins
Carnitine O-palmitoyltransferase 1, liver isoform (CPT1A, P50416); Long-chain fatty acid transport protein 1 (SLC27A1, Q6PCB7); Mitochondrial carnitine/acylcarnitine carrier protein (SLC25A20, O43772); Long-chain-fatty-acid--CoA ligase 1 (ACSL1, P33121); Acetyl-CoA carboxylase 1 (ACACA, Q13085); Malonyl-CoA decarboxylase, mitochondrial (MLYCD, O95822); Carnitine O-palmitoyltransferase 2, mitochondrial (CPT2, P23786); Carnitine O-acetyltransferase (CRAT, P43155); Transporter

Genes in the diagram
SLC22A5

Compounds and other labels in the diagram
Acetyl-CoA; Adenosine monophosphate; Adenosine triphosphate; Biotin; Carbon dioxide; Coenzyme A; Fatty Acids; L-Acetylcarnitine; L-Carnitine; Magnesium; Malonyl-CoA; Manganese; Pyrophosphate

Description
7-Hydroxypentadecanoylcarnitine is an acylcarnitine. The general role of acylcarnitines is to transport acyl-groups, organic acids and fatty acids, from the cytoplasm into the mitochondria so that they can be broken down to produce energy. As part of this process, 7-hydroxypentadecanoic acid is first transported into the cell via the long-chain fatty acid transport protein 1 (FATP1). Once inside the cell it undergoes a reaction to form an acyl-CoA derivative called 7-hydroxypentadecanoyl-CoA. This reaction is facilitated by the long-chain fatty-acid CoA ligase 1 protein, which adds a CoA moiety to appropriate acyl groups. Many acyl-CoA groups will then further react with other zwitterionic compounds such as carnitine (to form acylcarnitines) and amino acids (to form acyl amides). The carnitine needed to form acylcarnitines inside the cell is transported into the cell by the organic cation/carnitine transporter 2. In forming an acylcarnitine derivative, 7-hydroxypentadecanoyl-CoA reacts with L-carnitine to form 7-hydroxypentadecanoylcarnitine. This reaction is catalyzed by carnitine O-palmitoyltransferase. This enzyme resides in the mitochondrial outer membrane. While this reaction takes place, the 7-hydroxypentadecanoylcarnitine is moved into the mitochondrial intermembrane space. Following the reaction, the newly synthesized acylcarnitine is transported into the mitochondrial matrix by a mitochondrial carnitine/acylcarnitine carrier protein found in the mitochondrial inner membrane. Once in the matrix, 7-hydroxypentadecanoylcarnitine can react with the carnitine O-palmitoyltransferase 2 enzyme found in the mitochondrial inner membrane to once again form 7-hydroxypentadecanoyl-CoA and L-carnitine. 7-Hydroxypentadecanoyl-CoA then enters into the mitochondrial beta-oxidation pathway to form aceytl-CoA. Acetyl-CoA can go on to enter the TCA cycle, or it can react with L-carnitine to form L-acetylcarnitine in a reaction catalyzed by Carnitine O-acetyltransferase. This reaction can occur in both directions, and L-acetylcarnitine and CoA can react to form acetyl-CoA and L-carnitine in certain circumstances. Finally, acetyl-CoA in the cytosol can be catalyzed by acetyl-CoA carboxylase 1 to form malonyl-CoA, which inhibits the action of carnitine O-palmitoyltransferase 1, thereby preventing 7-hydroxypentadecanoylcarnitine from forming and thereby preventing it from being transported into the mitochondria.

References
PMID 1607358, PMID 8584017, PMID 14702039, PMID 12189492, PMID 7892212

Pathway: Acylcarnitine 7-Hydroxypentadecanoylcarnitine (SMP0124223, PW125679)